Organism: Cucumis sativus L.
Source: MapMan bin assignment (PLAZA 5.0)

Regulatory protein (2):
CsaV3_1G031310, CsaV3_2G008030

Regulatory protein (1):
CsaV3_5G026130

Lignin polymerization scaffold protein (4):
CsaV3_5G038160, CsaV3_5G032920, CsaV3_3G037520, CsaV3_6G040860

MapMan bin: Cell wall organisation > Casparian strip formation
Identifier: 21.10
Parent bin: Cell wall organisation
Child terms with annotated genes: Cell wall organisation > Casparian strip formation > regulatory protein (MYB36) (2); Cell wall organisation > Casparian strip formation > regulatory protein (ESB1) (1); Cell wall organisation > Casparian strip formation > lignin polymerization scaffold protein (CASP) (4)
